Protoporphyrin-IX biosynthesis in Gaeumannomyces tritici R3-111a-1

Class: Porphyrin-containing compound metabolism. Proteins placed by automatic annotation (unreviewed entries).

Sub-pathway: 5-aminolevulinate from glycine
Step 1 of 1: 5-aminolevulinate synthase (EC 2.3.1.37). Genes: 20349913 (J3P7G4)
  succinyl-CoA + glycine + H(+) = 5-aminolevulinate + CO2 + CoA [RHEA:12921]

Sub-pathway: coproporphyrinogen-III from 5-aminolevulinate
Step 1 of 4: porphobilinogen synthase (EC 4.2.1.24). Genes: 20352631 (J3PF94)
  2 5-aminolevulinate = porphobilinogen + 2 H2O + H(+) [RHEA:24064]
Step 2 of 4: hydroxymethylbilane synthase (EC 2.5.1.61). Genes: 20346869 (J3NYQ9)
  4 porphobilinogen + H2O = hydroxymethylbilane + 4 NH4(+) [RHEA:13185]
Step 4 of 4: uroporphyrinogen decarboxylase (EC 4.1.1.37). Genes: 20341999 (J3NJW0)
  uroporphyrinogen III + 4 H(+) = coproporphyrinogen III + 4 CO2 [RHEA:19865]
  uroporphyrinogen I + 4 H(+) = coproporphyrinogen I + 4 CO2 [RHEA:31239]

Not placed at a step:
Other members. Genes: 20344789 (J3NST2), 20345697 (J3NVC6)
